AMP biosynthesis via de novo pathway in Halobacillus dabanensis

Class: Purine metabolism. Proteins placed by automatic annotation (unreviewed entries).

Sub-pathway: AMP from IMP
Step 1 of 2: adenylosuccinate synthase (EC 6.3.4.4). Genes: purA (SAMN04487936_107128, A0A1I3WT08)
  IMP + L-aspartate + GTP = N(6)-(1,2-dicarboxyethyl)-AMP + GDP + phosphate + 2 H(+) [RHEA:15753]
Step 2 of 2: adenylosuccinate lyase (EC 4.3.2.2). Genes: SAMN04487936_104135 (A0A1I3U2Z8)
  N(6)-(1,2-dicarboxyethyl)-AMP = fumarate + AMP [RHEA:16853]
  (2S)-2-[5-amino-1-(5-phospho-beta-D-ribosyl)imidazole-4-carboxamido]succinate = 5-amino-1-(5-phospho-beta-D-ribosyl)imidazole-4-carboxamide + fumarate [RHEA:23920]
